# RNA processing > RNA 5'-end capping

Organism: Micromonas commoda
Source: MapMan bin assignment (PLAZA 5.0)

RNA processing > RNA 5'-end capping > mRNA capping enzyme (2):
MCO13G006 MCO15G599

RNA processing > RNA 5'-end capping > mRNA cap methyltransferase (1):
- MCO04G471

RNA processing > RNA 5'-end capping > CBP80-CBP20 mRNA Cap-Binding complex (CBC) (2):
- MCO12G258
- MCO11G503

Identifier: 16.1
Parent bin: RNA processing
Child terms with annotated genes: RNA processing > RNA 5'-end capping > mRNA capping enzyme (2); RNA processing > RNA 5'-end capping > mRNA cap methyltransferase (1); RNA processing > RNA 5'-end capping > CBP80-CBP20 mRNA Cap-Binding complex (CBC) (2)
